MapMan bin: Protein translocation > endoplasmic reticulum > co-translational insertion system > Sec61 subcomplex > subunit gamma
Species: Hordeum vulgare
Database: MapMan bin assignment (PLAZA 5.0)
Identifier: 23.3.1.3.3
Parent bin: Protein translocation > endoplasmic reticulum > co-translational insertion system > Sec61 subcomplex

Genes assigned to this bin (8):
- Horvu_MOREX_5H01G522000
- Horvu_MOREX_1H01G187500
- Horvu_MOREX_3H01G418400
- Horvu_MOREX_6H01G246400
- Horvu_MOREX_5H01G465400
- Horvu_MOREX_7H01G669100
- Horvu_MOREX_6H01G199400
- Horvu_MOREX_2H01G664600
